Organism: Aspergillus pseudonomiae. Proteins placed by automatic annotation (unreviewed entries).

Member: gluconokinase (EC 2.7.1.12). Genes: BDV37DRAFT_122448 (A0A5N6HWI9), BDV37DRAFT_289121 (A0A5N7CUJ9)
  D-gluconate + ATP = 6-phospho-D-gluconate + ADP + H(+) [RHEA:19433]

Pathway: D-gluconate degradation (carbohydrate acid metabolism) in Aspergillus pseudonomiae.
